# Photosynthesis > photophosphorylation > linear electron flow > ferredoxin-NADP reductase (FNR) activity > FNR membrane-tethering

Organism: Salvia bowleyana
Source: MapMan bin assignment (PLAZA 5.0)

Photosynthesis > photophosphorylation > linear electron flow > ferredoxin-NADP reductase (FNR) activity > FNR membrane-tethering > FNR-recruitment protein (TROL) (2):
- SalBow3G4655
- SalBow3G2334

Photosynthesis > photophosphorylation > linear electron flow > ferredoxin-NADP reductase (FNR) activity > FNR membrane-tethering > FNR-interacting protein (TIC62) (1):
- SalBow6G0785

Identifier: 1.1.5.2.2
Parent bin: Photosynthesis > photophosphorylation > linear electron flow > ferredoxin-NADP reductase (FNR) activity
Child terms with annotated genes: Photosynthesis > photophosphorylation > linear electron flow > ferredoxin-NADP reductase (FNR) activity > FNR membrane-tethering > FNR-recruitment protein (TROL) (2); Photosynthesis > photophosphorylation > linear electron flow > ferredoxin-NADP reductase (FNR) activity > FNR membrane-tethering > FNR-interacting protein (TIC62) (1)
